FMN biosynthesis in Amycolatopsis albispora

Class: Cofactor biosynthesis. Proteins placed by automatic annotation (unreviewed entries).

Sub-pathway: FMN from riboflavin (ATP route)
Step 1 of 1: riboflavin kinase (EC 2.7.1.26); FAD synthase (EC 2.7.7.2). Genes: A4R43_41135 (A0A344LJ32)
  riboflavin + ATP = FMN + ADP + H(+) [RHEA:14357]
  FMN + ATP + H(+) = FAD + diphosphate [RHEA:17237]
